Pathway: Oxidative phosphorylation - Fundicoccus culcitae
KEGG pathway fct00190
Organism: Fundicoccus culcitae (Prokaryotes > Bacteria > Bacilli > Fundicoccus)
The steps and any description are KEGG's general ones. This genome's genes are matched to them by orthology.
Class: Metabolism > Energy metabolism

Genes
* atpA (NRE15_14075): F0F1 ATP synthase subunit alpha [K02111; EC 7.1.2.2, 7.2.2.1]
* atpD (NRE15_14085): F0F1 ATP synthase subunit beta [K02112; EC 7.1.2.2, 7.2.2.1]
* atpG (NRE15_14080): ATP synthase F1 subunit gamma [K02115]
* atpC (NRE15_14090): ATP synthase F1 subunit epsilon [K02114]
* atpB (NRE15_14055): F0F1 ATP synthase subunit [K02108]
* atpF (NRE15_14065): F0F1 ATP synthase subunit [K02109]
* atpE (NRE15_14060): F0F1 ATP synthase subunit [K02110]
